Path2Models BMID000000142304: beta-Alanine metabolism
Organism: Thielavia terrestris (strain ATCC 38088 / NRRL 8126)
12 reactions and 11 genes.
The model assigns no subsystems; reactions are grouped by the KEGG pathway of their KEGG reaction, so a group may be only a fragment of its pathway. Arrows are two-way because the pipeline did not curate directions.

- H2O + 4-ammoniobutanal + NAD(+) ⇌ 2 H(+) + NADH(2-) + 4-aminobutanoate in the intracellular. 4-aminobutanal:NAD+ 1-oxidoreductase (EC 1.2.1.-, 1.2.1.19, 1.2.1.3), encoded by THITE_2123173.
- CoA + 3-oxopropanoate + NAD(+) ⇌ NADH(2-) + CO(2) + acetyl-CoA(4-) in the intracellular. 3-Oxopropanoate:NAD+ oxidoreductase (decarboxylating, CoA-acetylating) (EC 1.2.1.-, 1.2.1.18, 1.2.1.27), encoded by THITE_2121822.
- CO(2) + acetyl-CoA(4-) + NADPH ⇌ CoA + 3-oxopropanoate + NADP(+) in the intracellular. 3-Oxopropanoate:NADP+ oxidoreductase (decarboxylating, CoA-acetylating) (EC 1.2.1.-, 1.2.1.18), encoded by THITE_2121822.
- 3-oxopropanoate + L-glutamate ⇌ beta-alanine zwitterion + 2-oxoglutarate in the intracellular. beta-alanine:2-oxoglutarate aminotransferase (EC 2.6.1.19, 2.6.1.55), encoded by THITE_2118631.
- H(+) + diphosphate(3-) + AMP + (R)-pantothenate ⇌ beta-alanine zwitterion + ATP + (R)-pantoate in the intracellular. (R)-Pantoate:beta-alanine ligase (AMP-forming) (EC 6.3.2.1), encoded by THITE_2116034.
- H(+) + L-aspartate(1-) ⇌ CO(2) + beta-alanine zwitterion in the intracellular. L-aspartate 1-carboxy-lyase (beta-alanine-forming) (EC 4.1.1.11, 4.1.1.15), encoded by THITE_2117395 or THITE_2124608.
- H2O + 3-ammoniopropanal + NAD(+) ⇌ 2 H(+) + NADH(2-) + beta-alanine zwitterion in the intracellular. 3-aminopropanal:NAD+ oxidoreductase (EC 1.2.1.-, 1.2.1.19, 1.2.1.3, 1.2.1.5, 1.2.1.8), encoded by THITE_2123173.
- 3-oxopropanoate + L-alanine zwitterion ⇌ beta-alanine zwitterion + pyruvate in the intracellular. L-Alanine:3-oxopropanoate aminotransferase (EC 2.6.1.18), encoded by THITE_2118631.
- H(+) + 5'-S-methyl-5'-thioadenosine + spermine(4+) ⇌ spermidine(3+) + S-adenosylmethioninaminium in the intracellular. S-adenosylmethioninamine:spermidine 3-aminopropyltransferase (EC 2.5.1.16, 2.5.1.22), encoded by THITE_2108747.
- H2O + acryloyl-CoA(4-) ⇌ 3-hydroxypropanoyl-CoA(4-) in the intracellular. 3-Hydroxypropionyl-CoA hydro-lyase (EC 4.2.1.116, 4.2.1.17), encoded by THITE_2119946.
- H(+) + CoA + 3-hydroxypropanoate ⇌ 3-hydroxypropanoyl-CoA(4-) + H2O in the intracellular. R03158 (EC 3.1.2.4), encoded by THITE_2108432.
- H2O + propane-1,3-diamine + dioxygen ⇌ NH4(+) + hydrogen peroxide + 3-ammoniopropanal in the intracellular. primary-amine oxidase (EC 1.4.3.21, 1.4.3.22, 1.4.3.6), encoded by THITE_2110511 or THITE_2117123.

Genes: THITE_2123173, THITE_2108747, THITE_2119946, THITE_2108432, THITE_2121822, THITE_2118631, THITE_2116034, THITE_2117395, THITE_2124608, THITE_2110511, THITE_2117123